Hyaluronan biosynthesis in Danionella cerebrum

Class: Glycan biosynthesis. Proteins placed by automatic annotation (unreviewed entries).

Member: hyaluronan synthase (EC 2.4.1.212). Genes: DNTS_006757 (A0A553N432)
  N-acetyl-beta-D-glucosaminyl-(1->4)-[hyaluronan](n) + UDP-alpha-D-glucuronate = [hyaluronan](n+1) + UDP + H(+) [RHEA:12528]
  [hyaluronan](n) + UDP-N-acetyl-alpha-D-glucosamine = N-acetyl-beta-D-glucosaminyl-(1->4)-[hyaluronan](n) + UDP + H(+) [RHEA:20465]
